L-lysine degradation via saccharopine pathway in Dyadobacter frigoris

Class: Amino-acid degradation. Proteins placed by automatic annotation (unreviewed entries).

Sub-pathway: glutaryl-CoA from L-lysine
Step 6 of 6: dihydrolipoyllysine-residue succinyltransferase (EC 2.3.1.61). Genes: odhB (FDK13_07885, A0A4U6D5S6)
  N(6)-[(R)-dihydrolipoyl]-L-lysyl-[protein] + succinyl-CoA = N(6)-[(R)-S(8)-succinyldihydrolipoyl]-L-lysyl-[protein] + CoA [RHEA:15213]
